# Pentose phosphate pathway - Trachemys scripta elegans (red-eared slider)
KEGG pathway tst00030
Organism: Trachemys scripta elegans (red-eared slider) (Eukaryotes > Animals > Reptiles > Testudines)
Derived from the reference map by orthology, which does not show that the pathway is active here.
Class: Metabolism > Carbohydrate metabolism

The pentose phosphate pathway is a process of glucose turnover that produces NADPH as reducing equivalents and pentoses as essential parts of nucleotides. There are two different phases in the pathway. One is irreversible oxidative phase in which glucose-6P is converted to ribulose-5P by oxidative decarboxylation, and NADPH is generated. The other is reversible non-oxidative phase in which phosphorylated sugars are interconverted to generate xylulose-5P, ribulose-5P, and ribose-5P. Phosphoribosyl pyrophosphate (PRPP) formed from ribose-5P is an activated compound used in the biosynthesis of histidine and purine/pyrimidine nucleotides. This pathway map also shows the Entner-Doudoroff pathway where 6-P-gluconate is dehydrated and then cleaved into pyruvate and glyceraldehyde-3P.

## Pentose phosphate pathway (Pentose phosphate cycle) (module M00004, complete in this genome)
(1) beta-D-Glucose 6-phosphate => D-Glucono-1,5-lactone 6-phosphate. beta-D-Glucose 6-phosphate + NADP+ <=> D-Glucono-1,5-lactone 6-phosphate + NADPH + H+ (R02736, EC 1.1.1.363, 1.1.1.49). Catalysed by hexose-6-phosphate dehydrogenase: H6PD (117867793).
(2) D-Glucono-1,5-lactone 6-phosphate => 6-Phospho-D-gluconate. D-Glucono-1,5-lactone 6-phosphate + H2O <=> 6-Phospho-D-gluconate (R02035, EC 3.1.1.31). Catalysed by 6-phosphogluconolactonase: PGLS (117888539); hexose-6-phosphate dehydrogenase: H6PD.
(3) 6-Phospho-D-gluconate => D-Ribulose 5-phosphate. 6-Phospho-D-gluconate + NADP+ <=> D-Ribulose 5-phosphate + CO2 + NADPH + H+ (R01528, EC 1.1.1.44). Catalysed by 6-phosphogluconate dehydrogenase: PGD (117867960). Alternatively: 6-Phospho-D-gluconate + NAD+ <=> D-Ribulose 5-phosphate + CO2 + NADH + H+ (R10221, EC 1.1.1.343). Catalysed by 6-phosphogluconate dehydrogenase: PGD.
(4) D-Ribulose 5-phosphate <=> D-Xylulose 5-phosphate (R01529, EC 5.1.3.1). Catalysed by ribulose-phosphate 3-epimerase: RPE (117885246).
(5) From the product of step 3: D-Ribulose 5-phosphate <=> D-Ribose 5-phosphate. D-Ribose 5-phosphate <=> D-Ribulose 5-phosphate (R01056, EC 5.3.1.6). Catalysed by ribose 5-phosphate isomerase A: RPIA (117878075).
(6) D-Ribose 5-phosphate + D-Xylulose 5-phosphate <=> Sedoheptulose 7-phosphate + D-Glyceraldehyde 3-phosphate. Sedoheptulose 7-phosphate + D-Glyceraldehyde 3-phosphate <=> D-Ribose 5-phosphate + D-Xylulose 5-phosphate (R01641, EC 2.2.1.1). Catalysed by transketolase: TKT (117880048).
(7) Sedoheptulose 7-phosphate + D-Glyceraldehyde 3-phosphate <=> D-Erythrose 4-phosphate + D-Fructose 6-phosphate (R08575, EC 2.2.1.2). Catalysed by transaldolase: TALDO1 (117877360).
(8) D-Erythrose 4-phosphate + D-Xylulose 5-phosphate <=> D-Fructose 6-phosphate + D-Glyceraldehyde 3-phosphate. D-Fructose 6-phosphate + D-Glyceraldehyde 3-phosphate <=> D-Erythrose 4-phosphate + D-Xylulose 5-phosphate (R01067, EC 2.2.1.1). Catalysed by transketolase: TKT.
(9) D-Fructose 6-phosphate <=> alpha-D-Glucose 6-phosphate. alpha-D-Glucose 6-phosphate <=> D-Fructose 6-phosphate (R13199, EC 5.3.1.9). Catalysed by glucose-6-phosphate isomerase: GPI (117886494).
(10) alpha-D-Glucose 6-phosphate <=> beta-D-Glucose 6-phosphate (R02739, EC 5.3.1.9). Catalysed by glucose-6-phosphate isomerase: GPI.

## Further reactions
  D-Fructose 6-phosphate => D-Fructose 1,6-bisphosphate. ATP + D-Fructose 6-phosphate <=> ADP + D-Fructose 1,6-bisphosphate (R00756, EC 2.7.1.11). Catalysed by 6-phosphofructokinase 1: PFKM (117888596), PFKL (117882601), PFKP (117872058).
  D-Fructose 1,6-bisphosphate <=> D-Glyceraldehyde 3-phosphate. D-Fructose 1,6-bisphosphate <=> Glycerone phosphate + D-Glyceraldehyde 3-phosphate (R01068, EC 4.1.2.13). Catalysed by fructose-bisphosphate aldolase, class I: ALDOB (117878679).
  D-Ribose 5-phosphate <=> 5-Phospho-alpha-D-ribose 1-diphosphate. ATP + D-Ribose 5-phosphate <=> AMP + 5-Phospho-alpha-D-ribose 1-diphosphate (R01049, EC 2.7.6.1). Catalysed by ribose-phosphate pyrophosphokinase: PRPS2 (117869906), PRPS1 (117882798).
  D-Fructose 1,6-bisphosphate => D-Fructose 6-phosphate. D-Fructose 1,6-bisphosphate + H2O <=> D-Fructose 6-phosphate + Orthophosphate (R00762, EC 3.1.3.11). Catalysed by fructose-1,6-bisphosphatase I: FBP1 (117878987), 117879455.
  alpha-D-Glucose 6-phosphate <=> beta-D-Fructose 6-phosphate (R02740, EC 5.3.1.9). Catalysed by glucose-6-phosphate isomerase: GPI.
  D-Gluconic acid => 6-Phospho-D-gluconate. ATP + D-Gluconic acid <=> ADP + 6-Phospho-D-gluconate (R01737, EC 2.7.1.12). Catalysed by gluconokinase: IDNK (117879306).
  D-Glycerate => 2-Phospho-D-glycerate. D-Glycerate + ATP <=> 2-Phospho-D-glycerate + ADP (R08572, EC 2.7.1.165). Catalysed by glycerate 2-kinase: GLYCTK (117880329).
  D-Glucono-1,5-lactone => D-Gluconic acid. D-Glucono-1,5-lactone + H2O <=> D-Gluconic acid (R01519, EC 3.1.1.17). Catalysed by gluconolactonase: 117870589, 117870611.
  D-Ribose <=> D-Ribose 5-phosphate. ATP + D-Ribose <=> ADP + D-Ribose 5-phosphate (R01051, EC 2.7.1.15). Catalysed by ribokinase: RBKS (117874549).
  alpha-D-Ribose 1-phosphate <=> D-Ribose 5-phosphate (R01057, EC 5.4.2.2, 5.4.2.7). Catalysed by phosphoglucomutase: PGM1 (117881221); phosphoglucomutase / phosphopentomutase: PGM2 (117878029).
  Sedoheptulose => Sedoheptulose 7-phosphate. ATP + Sedoheptulose <=> ADP + Sedoheptulose 7-phosphate (R01844, EC 2.7.1.14). Catalysed by sedoheptulokinase: SHPK (117867549).
  2-Deoxy-D-ribose 1-phosphate <=> 2-Deoxy-D-ribose 5-phosphate (R02749, EC 5.4.2.7). Catalysed by phosphoglucomutase / phosphopentomutase: PGM2.
  2-Deoxy-D-ribose 5-phosphate <=> D-Glyceraldehyde 3-phosphate. 2-Deoxy-D-ribose 5-phosphate <=> D-Glyceraldehyde 3-phosphate + Acetaldehyde (R01066, EC 4.1.2.4). Catalysed by deoxyribose-phosphate aldolase: DERA (117883010).
  Deoxyribose <=> 2-Deoxy-D-ribose 5-phosphate. 2-Deoxy-D-ribose 5-phosphate + ADP <=> Deoxyribose + ATP (R02750, EC 2.7.1.15). Catalysed by ribokinase: RBKS.

## Compounds on the reference map, across all species
Pyruvate; D-Glucose; D-Fructose 6-phosphate; D-Ribose 5-phosphate; D-Glyceraldehyde 3-phosphate; 5-Phospho-alpha-D-ribose 1-diphosphate; D-Ribose; 3-Phospho-D-glycerate; D-Glucono-1,5-lactone; D-Ribulose 5-phosphate; 2-Dehydro-3-deoxy-D-gluconate; beta-D-Glucose; D-Xylulose 5-phosphate; D-Gluconic acid; D-Glycerate; D-Erythrose 4-phosphate; 6-Phospho-D-gluconate; D-Fructose 1,6-bisphosphate; D-Glyceraldehyde; alpha-D-Ribose 1-phosphate; 2-Phospho-D-glycerate; alpha-D-Glucose 6-phosphate; 2-Deoxy-D-ribose 1-phosphate; 2-Deoxy-D-ribose 5-phosphate; D-Ribose 1,5-bisphosphate; beta-D-Glucose 6-phosphate; D-Ribulose 1,5-bisphosphate; 6-Phospho-2-dehydro-D-gluconate; D-Glucono-1,5-lactone 6-phosphate; Deoxyribose; Sedoheptulose; 2-Amino-2-deoxy-D-gluconate; 2-Dehydro-3-deoxy-6-phospho-D-gluconate; Sedoheptulose 7-phosphate; D-arabino-Hex-3-ulose 6-phosphate; 2-Keto-D-gluconic acid; D-Glucosaminate-6-phosphate

## Modules complete in this genome
  Pentose phosphate pathway (Pentose phosphate cycle) (M00004)
  PRPP biosynthesis, ribose-5P => PRPP (M00005)
  Pentose phosphate pathway, oxidative phase, glucose-6P => ribulose-5P (M00006)
  Pentose phosphate pathway, non-oxidative phase, fructose-6P => ribose-5P (M00007)

## Related pathways
  Glycolysis / Gluconeogenesis; Pentose and glucuronate interconversions; Galactose metabolism; Purine metabolism; Pyrimidine metabolism; Histidine metabolism; Glyoxylate and dicarboxylate metabolism; Vitamin B6 metabolism
